Fatty Acid Metabolism in Williamsia sterculiae CPCC 203464
Subsystem of EMBL GEMs Williamsia sterculiae CPCC 203464, a genome-scale metabolic model of Williamsia sterculiae CPCC 203464. It holds 12 reactions and 8 genes.
The model file names no subsystems; reactions are grouped by the subsystem or pathway that their identifiers have in BiGG, VMH, KEGG or MetaCyc, so a group may be only a fragment of its pathway.

reaction | equation | compartment | EC | gene rule | PMID
DESAT16: Palmitoyl CoA desaturase  n C160CoA   n C161CoA | H+ + NADPH + O2 + Palmitoyl-CoA (n-C16:0CoA) → 2 H2O + Hexadecenoyl-CoA (n-C16:1CoA) + NADP+ | cytosol | 1.14.19.1 | WP_076481146.1 | -
DESAT18: Stearoyl CoA desaturase  n C180CoA   n C181CoA | H+ + NADPH + O2 + Stearoyl-CoA (n-C18:0CoA) → 2 H2O + NADP+ + Octadecenoyl-CoA (n-C18:1CoA) | cytosol | 1.14.19.1 | WP_076477393.1 or WP_076481428.1 | -
FAO10 | ATP + 9 CoA + 7 FAD + 8 H2O + 8 NAD+ + Octadecenoate (n-C18:1) → 9 Acetyl-CoA + AMP + 7 FADH2 + 8 H+ + 8 NADH + Diphosphate | cytosol | - | WP_076475473.1 and WP_076476199.1 and WP_076478390.1 and WP_076482920.1 | -
FAO11 | ATP + 8 CoA + 6 FAD + 7 H2O + Hexadecenoate (n-C16:1) + 7 NAD+ → 8 Acetyl-CoA + AMP + 6 FADH2 + 7 H+ + 7 NADH + Diphosphate | cytosol | - | WP_076475473.1 and WP_076476199.1 and WP_076478390.1 and WP_076482920.1 | -
FAS100: Fatty acid synthase  n C100 | 3 H+ + Malonyl-CoA + 2 NADPH + Octanoate (n-C8:0) → CO2 + CoA + Decanoate (n-C10:0) + H2O + 2 NADP+ | cytosol | 2.3.1.85 | - | -
FAS140: Fatty acid synthase  n C140 | Dodecanoate (n-C12:0) + 3 H+ + Malonyl-CoA + 2 NADPH → CO2 + CoA + H2O + 2 NADP+ + Tetradecanoate (n-C14:0) | cytosol | 2.3.1.85 | WP_076476760.1 | -
FAO1: Fatty acid oxidation (tetradecanoate) | ATP + 7 CoA + 6 FAD + 6 H2O + 6 NAD+ + Tetradecanoate (n-C14:0) → 7 Acetyl-CoA + AMP + 6 FADH2 + 6 H+ + 6 NADH + Diphosphate | cytosol | - | WP_076475473.1 and WP_076476199.1 and WP_076478390.1 and WP_076482920.1 | -
PLIPA1E160 | H2O + Phosphatidylethanolamine (dihexadecanoyl, n-C16:0) → 2-Acyl-sn-glycero-3-phosphoethanolamine (n-C16:0) + H+ + Hexadecanoate (n-C16:0) | cytosol | 3.1.1.32 | - | -
FAO2: Fatty acid oxidation (n-C16:0) | ATP + 8 CoA + 7 FAD + 7 H2O + Hexadecanoate (n-C16:0) + 7 NAD+ → 8 Acetyl-CoA + AMP + 7 FADH2 + 7 H+ + 7 NADH + Diphosphate | cytosol | - | WP_076475473.1 and WP_076476199.1 and WP_076478390.1 and WP_076482920.1 | -
PLIPA1E180 | H2O + Phosphatidylethanolamine (dioctadecanoyl, n-C18:0) → 2-Acyl-sn-glycero-3-phosphoethanolamine (n-C18:0) + H+ + Octadecanoate (n-C18:0) | cytosol | 3.1.1.32 | - | -
FAO3: Fatty acid oxidation (octadecanoate) | ATP + 9 CoA + 8 FAD + 8 H2O + 8 NAD+ + Octadecanoate (n-C18:0) → 9 Acetyl-CoA + AMP + 8 FADH2 + 8 H+ + 8 NADH + Diphosphate | cytosol | - | WP_076475473.1 and WP_076476199.1 and WP_076478390.1 and WP_076482920.1 | -
FAS200 | 3 H+ + Malonyl-CoA + 2 NADPH + Octadecanoate (n-C18:0) → CO2 + CoA + H2O + 2 NADP+ + Arachidic acid | cytosol | - | - | -